Clusters of the STRING functional association network
Organism: Pseudomonas psychrophila

Mixed, incl. Lipopolysaccharide kinase (Kdo/WaaP) family, and Glycosyl transferases group 1: msbA, SDU09600.1, SDU09627.1, SDU09658.1, SDU09686.1, SDU09744.1, SDU09776.1, SDU09802.1, SDU09887.1, SDU09917.1, SDU09948.1, SDU09973.1, SDU10003.1, SDU10034.1, SDU10061.1, SDU26646.1, SDU26673.1, SDU69167.1
Mixed, incl. Lipopolysaccharide kinase (Kdo/WaaP) family, and SdiA-regulated: msbA, SDU09600.1, SDU09887.1, SDU09917.1, SDU09948.1, SDU09973.1, SDU10003.1, SDU10034.1, SDU10061.1, SDU26646.1, SDU26673.1, SDU69167.1
Lipid A-core heptosyltransferase activity, and Lipopolysaccharide kinase (Kdo/WaaP) family: SDU09887.1, SDU09973.1, SDU10003.1, SDU10034.1, SDU10061.1
Mixed, incl. Glycosyltransferase Family 4, and Acetyltransferase (GNAT) domain: SDU09627.1, SDU09658.1, SDU09686.1, SDU09744.1, SDU09776.1, SDU09802.1
Mixed, incl. Sulfatase, and Lipopolysaccharide kinase (Kdo/WaaP) family: SDU45810.1, SDU45824.1, SDU45838.1, SDU45855.1, SDU45869.1, SDU45883.1
mRNA 5-UTR binding, and Bacterial (prokaryotic) histone like domain: SDU25062.1, ihfB, csrA, ihfA, SDU69136.1, csrA-2, SDU74111.1
Mixed, incl. Prolipoprotein diacylglyceryl transferase, and Endomembrane system: SDU26883.1, SDU26913.1, lgt, coaX, SDU33594.1, SDU63472.1, uppP
Mixed, incl. Ethanolamine catabolic process, and GAF domain: SDU35465.1, SDU35493.1, eutC, SDU35549.1, SDU35576.1, SDU35602.1, SDU35622.1, mpl, SDU35690.1, SDU66216.1, SDU68208.1
Mixed, incl. Ethanolamine catabolic process, and SNARE associated Golgi protein: SDU35465.1, SDU35493.1, eutC, SDU35549.1, SDU35576.1, SDU35602.1
Mixed, incl. Chromosome segregation, and L,D-transpeptidase catalytic domain: SDU19065.1, htpX, greB, SDU52186.1, SDU52196.1, SDU52202.1, SDU52213.1, SDU52222.1, smc, SDU57971.1, SDU57983.1, SDU57993.1, SDU69062.1, SDU70461.1, SDU70470.1, SDU70478.1, SDU70488.1, SDU70498.1, SDU70506.1, SDU70515.1, SDU70533.1, SDU73884.1, SDU73889.1
Mixed, incl. L,D-transpeptidase catalytic domain, and Phospholipase activity: SDU19065.1, htpX, greB, SDU52186.1, SDU52196.1, SDU52202.1, SDU52213.1, SDU52222.1, SDU57971.1, SDU57983.1, SDU57993.1, SDU69062.1, SDU73884.1, SDU73889.1
Mixed, incl. Phospholipase activity, and Transcription elongation factor, N-terminal: greB, SDU52186.1, SDU52196.1, SDU52202.1, SDU52213.1, SDU52222.1
Mixed, incl. Peptidase family M48, and Negative regulation of cell death: SDU19065.1, htpX, SDU69062.1, SDU73884.1, SDU73889.1
Mixed, incl. Chromosome partition, and Telomere recombination: smc, SDU70470.1, SDU70478.1, SDU70488.1, SDU70498.1, SDU70506.1, SDU70515.1
Mixed, incl. ferredoxin-NADP+ reductase activity, and Ribonucleoside-diphosphate reductase complex: SDU12927.1, SDU12984.1, SDU16793.1, SDU37767.1, SDU45464.1, SDU72974.1
Tetrapyrrole biosynthetic process, and Nitrotoluene degradation: SDU06564.1, SDU06593.1, SDU06622.1, SDU06680.1, cbiD, SDU06725.1, hemE, SDU16557.1, SDU16584.1, SDU16609.1, hemC, SDU16661.1, hemF, SDU33375.1, hemL, SDU46773.1, cobB, SDU46798.1, cobD, SDU46824.1, cobQ, SDU46850.1, cobT, SDU46878.1, cobS, SDU46906.1, SDU46920.1, SDU54469.1, SDU57366.1, SDU59455.1, SDU59465.1, SDU59476.1, SDU59487.1, SDU60536.1, SDU60571.1, SDU60583.1, SDU60594.1, SDU60605.1, SDU61940.1, SDU61950.1, SDU62166.1, SDU62473.1, SDU62483.1, SDU63084.1, SDU64309.1, SDU70552.1, SDU72480.1, hemH, hemA, SDU75657.1
Tetrapyrrole biosynthetic process: SDU06564.1, SDU06593.1, SDU06622.1, SDU06680.1, cbiD, SDU06725.1, hemE, SDU16557.1, SDU16584.1, SDU16609.1, hemC, SDU16661.1, hemF, SDU33375.1, hemL, SDU46773.1, cobB, SDU46798.1, cobD, SDU46824.1, cobQ, SDU46850.1, cobT, SDU46878.1, cobS, SDU46906.1, SDU46920.1, SDU59455.1, SDU59465.1, SDU59476.1, SDU59487.1, SDU60536.1, SDU60571.1, SDU60583.1, SDU60594.1, SDU60605.1, SDU63084.1, SDU72480.1, hemH, hemA, SDU75657.1
Cobalamin metabolic process, and Bacteriochlorophyll metabolic process: SDU06564.1, SDU06593.1, SDU06622.1, SDU06680.1, cbiD, SDU06725.1, SDU46773.1, cobB, SDU46798.1, cobD, SDU46824.1, cobQ, SDU46850.1, cobT, SDU46878.1, cobS, SDU59455.1, SDU59465.1, SDU59476.1, SDU59487.1, SDU60536.1, SDU60571.1, SDU60583.1, SDU60594.1, SDU60605.1, SDU72480.1
Cobalamin metabolic process: SDU06564.1, SDU06593.1, SDU06622.1, SDU06680.1, cbiD, SDU06725.1, SDU46773.1, cobB, SDU46798.1, cobD, SDU46824.1, cobQ, SDU46850.1, cobT, SDU46878.1, cobS, SDU59455.1, SDU59465.1, SDU60536.1, SDU72480.1
Cobalamin biosynthesis, and Threonine-phosphate decarboxylase activity: SDU46773.1, cobB, SDU46798.1, cobD, SDU46824.1, cobQ, SDU46850.1, cobT, SDU46878.1, cobS
RNA helicase activity, and NusB family: SDU20637.1, SDU37048.1, deaD, SDU70436.1, rlmE
Threonine-phosphate decarboxylase activity, and CobB/CobQ-like glutamine amidotransferase domain: SDU46773.1, cobB, cobD, SDU46824.1, cobQ
Tetrapyrrole (Corrin/Porphyrin) Methylases, and Cobalamin metabolic process: SDU06564.1, SDU06593.1, SDU06622.1, SDU06680.1, cbiD, SDU06725.1, SDU59455.1, SDU59465.1, SDU60536.1, SDU72480.1
Tetrapyrrole (Corrin/Porphyrin) Methylases, and Cobalamin biosynthesis: SDU06564.1, SDU06680.1, cbiD, SDU06725.1, SDU59455.1
Protoporphyrinogen IX metabolic process: hemE, SDU16609.1, hemC, hemF, SDU33375.1, hemL, SDU63084.1, hemH, hemA, SDU75657.1
Protoporphyrinogen IX metabolic process: SDU16609.1, hemC, hemL, SDU63084.1, hemA
Nitroreductase family, and OsmC-like protein: SDU54469.1, SDU57366.1, SDU62473.1, SDU62483.1, SDU70552.1
Mostly uncharacterized, incl. Von Willebrand factor (vWF) type A domain, and Lipid homeostasis: SDU05916.1, SDU07344.1, SDU07856.1, SDU22834.1, SDU44843.1, SDU45595.1, SDU45612.1, SDU49471.1, SDU53049.1, SDU53860.1, SDU55434.1, SDU55614.1, SDU57521.1, SDU57531.1, SDU57544.1, SDU57555.1, SDU57566.1, SDU57613.1, SDU67572.1, SDU67583.1, SDU67593.1, SDU67604.1, SDU67615.1, SDU67626.1, SDU67638.1, SDU67650.1, SDU67660.1, SDU67670.1, SDU67682.1, SDU67692.1, SDU67702.1, SDU67713.1, SDU68850.1, SDU68861.1, SDU75240.1, SDU75248.1, SDU75257.1
Mixed, incl. Von Willebrand factor (vWF) type A domain, and Methanol metabolic process: SDU49471.1, SDU53049.1, SDU53860.1, SDU55434.1, SDU55614.1, SDU57521.1, SDU57531.1, SDU57544.1, SDU57555.1, SDU57566.1, SDU57613.1, SDU67572.1, SDU67583.1, SDU67593.1, SDU67604.1, SDU67615.1, SDU67626.1, SDU67638.1, SDU67650.1, SDU67660.1, SDU67670.1, SDU67682.1, SDU67692.1, SDU67702.1, SDU67713.1
Mixed, incl. Von Willebrand factor (vWF) type A domain, and Methanol metabolic process: SDU57521.1, SDU57531.1, SDU57544.1, SDU57555.1, SDU57566.1, SDU67583.1, SDU67593.1, SDU67604.1, SDU67615.1, SDU67626.1, SDU67638.1, SDU67650.1, SDU67660.1, SDU67670.1, SDU67682.1, SDU67692.1, SDU67702.1, SDU67713.1
Mixed, incl. Von Willebrand factor (vWF) type A domain, and Tetratricopeptide repeat: SDU67583.1, SDU67593.1, SDU67604.1, SDU67615.1, SDU67626.1, SDU67638.1, SDU67650.1, SDU67660.1, SDU67670.1, SDU67682.1, SDU67692.1, SDU67702.1, SDU67713.1
Mixed, incl. Von Willebrand factor (vWF) type A domain, and Methanol metabolic process: SDU67615.1, SDU67626.1, SDU67638.1, SDU67650.1, SDU67660.1, SDU67670.1
Von Willebrand factor (vWF) type A domain, and Methanol metabolic process: SDU57521.1, SDU57531.1, SDU57544.1, SDU57555.1, SDU57566.1
Exoribonuclease activity, and Basal transcription factors: rnr, rph, rnd, SDU68481.1, SDU73323.1
Mixed, incl. Secondary bile acid biosynthesis, and AI-2E family transporter: SDU49471.1, SDU53049.1, SDU53860.1, SDU55434.1, SDU55614.1
Mixed, incl. Lipid homeostasis, and Bacterial collagen, middle region: SDU05916.1, SDU07344.1, SDU07856.1, SDU22834.1, SDU44843.1, SDU45595.1, SDU45612.1, SDU68850.1, SDU68861.1, SDU75240.1, SDU75248.1, SDU75257.1
Mixed, incl. Lipid homeostasis, and Bacterial collagen, middle region: SDU05916.1, SDU07344.1, SDU07856.1, SDU44843.1, SDU45595.1, SDU45612.1
Mostly uncharacterized, incl. EutQ-like cupin domain, and Helix-turn-helix domain, rpiR family: SDU24257.1, SDU24287.1, SDU24315.1, SDU24344.1, SDU50937.1, SDU50952.1, SDU56798.1, SDU58604.1, SDU58616.1, SDU58627.1, SDU58640.1, SDU58651.1, SDU58662.1, SDU58674.1, SDU58686.1, SDU58697.1, SDU58709.1, ddpX, SDU59955.1, SDU59964.1, SDU59975.1, SDU59986.1, SDU63260.1, SDU63300.1, SDU63576.1, SDU63588.1, SDU63597.1, SDU63606.1, SDU63828.1, SDU66325.1, SDU75821.1, SDU75854.1, SDU75859.1
Mostly uncharacterized, incl. EutQ-like cupin domain, and Peptidase inhibitor I78 family: SDU24257.1, SDU24287.1, SDU24315.1, SDU24344.1, SDU58604.1, SDU58616.1, SDU58627.1, SDU58640.1, SDU58651.1, SDU58662.1, SDU58674.1, SDU58686.1, SDU58697.1, SDU58709.1, SDU63576.1, SDU63588.1, SDU63597.1, SDU63606.1, SDU63828.1
Mostly uncharacterized, incl. Acetylornithine deacetylase activity, and 4-aminobutyrate transaminase activity: SDU58604.1, SDU58616.1, SDU58627.1, SDU58640.1, SDU58651.1, SDU58662.1, SDU58674.1, SDU58686.1, SDU58697.1, SDU58709.1, SDU63828.1
